Organism: Spirodela polyrhiza
Source: MapMan bin assignment (MapMan store resource 545)

Polymerase alpha complex (4):
spipo11g0065700, spipo13g0025200, spipo3g0056900, spipo7g0043800

Polymerase delta complex (6):
spipo5g0072400, spipo4g0099700, spipo0g0134900, spipo0g0102900, spipo0g0092200, spipo0g0075900

Polymerase epsilon complex (3):
spipo0g0007400, spipo20g0012500, spipo9g0038600

Platform (6):
spipo13g0031300, spipo9g0006100, spipo6g0076000, spipo4g0100700, spipo17g0016800, spipo24g0019300

Binding RPA complex (5):
spipo2g0085400, spipo14g0007400, spipo0g0015300, spipo4g0001200, spipo10g0010000

MapMan bin: Cell division > DNA replication > elongation
Identifier: 13.1.3
Parent bin: Cell division > DNA replication
Child terms with annotated genes: Cell division > DNA replication > elongation > DNA polymerase alpha complex (4); Cell division > DNA replication > elongation > DNA polymerase delta complex (6); Cell division > DNA replication > elongation > DNA polymerase epsilon complex (3); Cell division > DNA replication > elongation > DNA-tracking platform (6); Cell division > DNA replication > elongation > single-stranded-DNA binding RPA complex (5)
